Valine, leucine, and isoleucine metabolism in Trichuris muris
Subsystem of Trichuris-muris-Bay-2023-iTMU798 (StochasticBiology/MROs), a genome-scale metabolic model of Trichuris muris. It holds 17 reactions and 27 genes.
The model file names no subsystems; reactions are grouped by the subsystem or pathway that their identifiers have in BiGG, VMH, KEGG or MetaCyc, so a group may be only a fragment of its pathway.

1. RHEA:13589, EC 6.4.1.4
   ATP + 3-methylbut-2-enoyl-CoA + hydrogencarbonate => trans-3-methylglutaconyl-CoA + ADP + phosphate + H(+)  (mitochondria)
   Genes: TMUE_2000010163 or TMUE_0000000627 or TMUE_3000014837

2. RHEA:21536, EC 4.2.1.18
   H2O + trans-3-methylglutaconyl-CoA <=> (3S)-hydroxy-3-methylglutaryl-CoA  (mitochondria)
   Genes: TMUE_3000011446

3. RHEA:31119, EC 4.2.1.17
   (2E)-2-methylbutenoyl-CoA + H2O <=> (2S,3S)-3-hydroxy-2-methylbutanoyl-CoA  (mitochondria)
   Genes: TMUE_2000010679

4. RHEA:13281, EC 1.1.1.178
   (2S,3S)-3-hydroxy-2-methylbutanoyl-CoA + NAD(+) <=> 2-methyl-3-oxobutanoyl-CoA + NADH + H(+)  (mitochondria)
   Genes: TMUE_3000014928 or TMUE_0000000232

5. RHEA:30719, EC 2.3.1.16
   2-methyl-3-oxobutanoyl-CoA + CoA <=> acetyl-CoA + propanoyl-CoA  (mitochondria)
   Genes: TMUE_1000004080 or TMUE_3000011782

6. RHEA:23720, EC 6.4.1.3
   ATP + propanoyl-CoA + hydrogencarbonate => (S)-methylmalonyl-CoA + ADP + phosphate + H(+)  (mitochondria)
   Genes: TMUE_3000011539

7. RHEA:20553, EC 5.1.99.1
   (S)-methylmalonyl-CoA <=> (R)-methylmalonyl-CoA  (mitochondria)
   Genes: TMUE_1000005537

8. RHEA:22888, EC 5.4.99.2
   (R)-methylmalonyl-CoA <=> succinyl-CoA  (mitochondria)
   Genes: TMUE_2000010483

9. RHEA:25480, EC 2.8.3.5
   acetoacetate + succinyl-CoA <=> acetoacetyl-CoA + succinate  (mitochondria)
   Genes: TMUE_2000008659

10. RHEA:17681, EC 1.1.1.31
   NAD(+) + 3-hydroxy-2-methylpropanoate => NADH + H(+) + 2-methyl-3-oxopropanoate  (mitochondria)
   Genes: no_ortholog

11. RHEA:13993, EC 2.6.1.22
   L-glutamate + 2-methyl-3-oxopropanoate => 2-oxoglutarate + (S)-3-amino-2-methylpropanoate  (mitochondria)
   Genes: TMUE_2000006343

12. RHEA:18321, EC 2.6.1.6, 2.6.1.42
   L-leucine + 2-oxoglutarate <=> L-glutamate + 4-methyl-2-oxopentanoate  (mitochondria)
   Genes: TMUE_2000009182

13. RHEA:24813, EC 2.6.1.42
   L-valine + 2-oxoglutarate <=> 3-methyl-2-oxobutanoate + L-glutamate  (mitochondria)
   Genes: TMUE_2000009182

14. RHEA:13997, EC 1.2.1.25
   3-methyl-2-oxobutanoate + NAD(+) + CoA => 2-methylpropanoyl-CoA + CO2 + NADH  (mitochondria)
   Genes: TMUE_1000003979 or TMUE_2000010662 or TMUE_0000000412

15. RHEA:25177, EC 1.2.1.25
   NAD(+) + 4-methyl-2-oxopentanoate + CoA => 3-methylbutanoyl-CoA + CO2 + NADH  (mitochondria)
   Genes: TMUE_1000003979 or TMUE_2000010662 or TMUE_0000000412

16. RHEA:31043, EC 1.2.1.3
   H2O + NAD(+) + 2-methyl-3-oxopropanoate => NADH + 2 H(+) + methylmalonate  (mitochondria)
   Genes: TMUE_3000013698 or TMUE_2000009606 or TMUE_0000001435 or TMUE_3000011694 or TMUE_0000002465

17. RHEA:30907, EC 1.2.1.25
   NAD(+) + CoA + (S)-3-methyl-2-oxopentanoate => CO2 + NADH + 2-methylbutanoyl-CoA  (mitochondria)
   Genes: (TMUE_2000010662 or TMUE_0000000412) and TMUE_1000003979 and TMUE_3000013995 and (TMUE_0000001263 or TMUE_1000005297)